Pathway: Biotin metabolism - Aciduliprofundum sp. MAR08-339
KEGG pathway acf00780
Organism: Aciduliprofundum sp. MAR08-339 (Prokaryotes > Archaea > Thermoplasmatota > Aciduliprofundum)
Genes are placed on KEGG's reference pathway by orthology. The organism may not use every step.
Class: Metabolism > Metabolism of cofactors and vitamins

[Reactions]
* 3-Ketoglutaryl-[acp] methyl ester => 3-Hydroxyglutaryl-[acp] methyl ester. 3-Ketoglutaryl-[acp] methyl ester + NADPH + H+ <=> 3-Hydroxyglutaryl-[acp] methyl ester + NADP+ (R10116, EC 1.1.1.100). Catalysed by 3-oxoacyl-[acyl-carrier protein] reductase: AciM339_0103, AciM339_0587, AciM339_0831, AciM339_1231.
* 3-Ketopimeloyl-[acp] methyl ester => 3-Hydroxypimeloyl-[acp] methyl ester. 3-Ketopimeloyl-[acp] methyl ester + NADPH + H+ <=> 3-Hydroxypimeloyl-[acp] methyl ester + NADP+ (R10120, EC 1.1.1.100). Catalysed by 3-oxoacyl-[acyl-carrier protein] reductase: AciM339_0103, AciM339_0587, AciM339_0831, AciM339_1231.
* Biotin => Biotinyl-5'-AMP. ATP + Biotin <=> Diphosphate + Biotinyl-5'-AMP (R01074, EC 6.3.4.15). Catalysed by BirA family transcriptional regulator, biotin operon repressor / biotin---[acetyl-CoA-carboxylase] ligase: AciM339_0060.
* Biotinyl-5'-AMP => Holo-[carboxylase]. Biotinyl-5'-AMP + Apo-[carboxylase] <=> AMP + Holo-[carboxylase] (R05145, EC 6.3.4.15). Catalysed by BirA family transcriptional regulator, biotin operon repressor / biotin---[acetyl-CoA-carboxylase] ligase: AciM339_0060.
